3-deoxy-D-manno-octulosonate biosynthesis in Prosthecomicrobium pneumaticum

Class: Carbohydrate biosynthesis. Proteins placed by automatic annotation (unreviewed entries).

Sub-pathway: 3-deoxy-D-manno-octulosonate from D-ribulose 5-phosphate
Step 2 of 3: 3-deoxy-8-phosphooctulonate synthase (EC 2.5.1.55). Genes: kdsA (GGQ63_000014, A0A7W9FIX8)
  D-arabinose 5-phosphate + phosphoenolpyruvate + H2O = 3-deoxy-alpha-D-manno-2-octulosonate-8-phosphate + phosphate [RHEA:14053]
